One subsystem of Gut microbiome atlas model msp_2015, a genome-scale metabolic model of unclassified Phascolarctobacterium (metagenomic species pangenome msp_2015): 8 reactions.
The model file names no subsystems; reactions are grouped by the subsystem or pathway that their identifiers have in BiGG, VMH, KEGG or MetaCyc, so a group may be only a fragment of its pathway.

1. alpha-fluoro-beta-ureidopropionic acid amidohydrolase, EC 3.5.1.6
   H2O + 2 H+ + 2-Fluoro-3-ureidopropionic acid => CO2 + NH3 + alpha-Fluoro-beta-alanine  (cytosol)

2. 5-fluorouridine:phosphate alpha-D-ribosyltransferase, EC 2.4.2.3
   Ribose 1-phosphate + 5-FU <=> Phosphate + H+ + 5-Fluorouridine  (cytosol)

3. ATP:5-fluorouridine 5'-phosphotransferase, EC 2.7.1.48
   ATP + 5-Fluorouridine <=> ADP + 5-Fluorouridine monophosphate  (cytosol)

4. 5-fluorouridine monophosphate:diphosphate, EC 2.4.2.10
   PRPP + 5-FU => PPi + 5-Fluorouridine monophosphate  (cytosol)

5. ATP:5-fluorodeoxyuridine 5'-phosphotransferase, EC 2.7.1.21
   ATP + Floxuridine => ADP + 5-Fluorodeoxyuridine monophosphate  (cytosol)

6. 6-thioinosine 5'-monophosphate:NAD+ oxidoreductase, EC 1.1.1.205
   H2O + NAD + 6-Thioinosine 5'-monophosphate <=> NADH + H+ + 6-Thioxanthine 5'-monophosphate  (cytosol)

7. 6-thioxanthine 5'-monophosphate:L-glutamine amido-ligase, EC 6.3.5.2
   PPi + AMP + L-Glutamate + H+ + 6-Thioguanosine monophosphate => H2O + ATP + L-Glutamine + 6-Thioxanthine 5'-monophosphate  (cytosol)

8. SN38 glucuronide glucuronosohydrolase, EC 3.2.1.31
   H2O + SN-38G => Glucuronate + SN-38  (cytosol)

Subsystem: Drug metabolism - other enzymes